Protein biosynthesis > organelle machinery > plastidial ribosome > plastidial ribosome-associated proteins > ribosome biogenesis factor (RBF1)
Acer truncatum, MapMan bin assignment (PLAZA 5.0)

Identifier: 17.7.2.3.6
Parent bin: Protein biosynthesis > organelle machinery > plastidial ribosome > plastidial ribosome-associated proteins

Genes assigned to this bin (1):
- Atru.chr5.3178
